Organism: Petunia axillaris
Source: MapMan bin assignment (PLAZA 5.0)

Genes assigned to this bin (2):
- Peaxi162Scf00016g00826
- Peaxi162Scf00003g01338

MapMan bin: Cytoskeleton organisation > microfilament network > actin organisation > regulator protein (CAP1)
Identifier: 20.2.3.2
Parent bin: Cytoskeleton organisation > microfilament network > actin organisation
